Organism: Talaromyces atroroseus. Proteins placed by automatic annotation (unreviewed entries).

Member: uroporphyrinogen decarboxylase (EC 4.1.1.37). Genes: UA08_05296 (A0A225AJZ9)
  uroporphyrinogen III + 4 H(+) = coproporphyrinogen III + 4 CO2 [RHEA:19865]
  uroporphyrinogen I + 4 H(+) = coproporphyrinogen I + 4 CO2 [RHEA:31239]
Member: tRNA (guanine(46)-N(7))-methyltransferase (EC 2.1.1.33). Genes: TRM8 (UA08_04629, A0A225B2B6)
  guanosine(46) in tRNA + S-adenosyl-L-methionine = N(7)-methylguanosine(46) in tRNA + S-adenosyl-L-homocysteine [RHEA:42708]

Pathway: N(7)-methylguanine-tRNA biosynthesis (trna modification) in Talaromyces atroroseus.
